Organism: Actinokineospora spheciospongiae. Proteins placed by automatic annotation (unreviewed entries).

Sub-pathway: sn-glycerol 3-phosphate from glycerol
Step 1 of 1: glycerol kinase (EC 2.7.1.30). Genes: glpK (UO65_4035, W7IVI4), glpK (UO65_1500, W7J2X6)
  glycerol + ATP = sn-glycerol 3-phosphate + ADP + H(+) [RHEA:21644]

Pathway: glycerol degradation via glycerol kinase pathway (polyol metabolism) in Actinokineospora spheciospongiae.
